DTTP biosynthesis in Porcincola intestinalis

Class: Pyrimidine metabolism. Proteins placed by automatic annotation (unreviewed entries).

Member: thymidylate synthase (EC 2.1.1.45). Genes: thyA (FYJ35_04000, A0A6L5X496)
  dUMP + (6R)-5,10-methylene-5,6,7,8-tetrahydrofolate = 7,8-dihydrofolate + dTMP [RHEA:12104]
